Pathway: ABC transporters - Thermodesulfomicrobium sp. WS
KEGG pathway thew02010
Organism: Thermodesulfomicrobium sp. WS (Prokaryotes > Bacteria > Thermodesulfobacteriota > Thermodesulfomicrobium)
Projected from a reference pathway through KEGG orthologs, so not all of it need apply to this organism.
Class: Environmental Information Processing > Membrane transport

The ATP-binding cassette (ABC) transporters form one of the largest known protein families, and are widespread in bacteria, archaea, and eukaryotes. They couple ATP hydrolysis to active transport of a wide variety of substrates such as ions, sugars, lipids, sterols, peptides, proteins, and drugs. The structure of a prokaryotic ABC transporter usually consists of three components; typically two integral membrane proteins each having six transmembrane segments, two peripheral proteins that bind and hydrolyze ATP, and a periplasmic (or lipoprotein) substrate-binding protein. Many of the genes for the three components form operons as in fact observed in many bacterial and archaeal genomes. On the other hand, in a typical eukaryotic ABC transporter, the membrane spanning protein and the ATP-binding protein are fused, forming a multi-domain protein with the membrane-spanning domain (MSD) and the nucleotide-binding domain (NBD).

Interactions and regulation (reference wiring, genes placed by orthology):
- Orthophosphate is linked to the complex of pstB + pstA + TDMWS_20110 [pstC] + TDMWS_20100 [pstS] (relation type not given).
- Tungstate is linked to the complex of TDMWS_00780 [tupB] + TDMWS_00770 [tupA] (relation type not given).
- Lipopolysaccharide is linked to TDMWS_18830 [wzm] (relation type not given).
- Spermidine/Putrescine is linked to the complex of potA + potB + potC + TDMWS_15230 [potD] (relation type not given).
- Thiamine is linked to the complex of TDMWS_19120 [thiP] + TDMWS_19110 [thiB] (relation type not given).
- Molybdate is linked to the complex of modB + modA (relation type not given).
- Lipoprotein is linked to the complex of lolD + TDMWS_17700 [lolC_E_F] (relation type not given).
- Lipopolysaccharide is linked to TDMWS_15470 [lptB] (relation type not given).
- Heme is linked to the complex of TDMWS_10660 [ccmA] + ccmB + ccmC (relation type not given).
- L-Valine/L-Leucine/L-Isoleucine is linked to the complex of livF group (livF, TDMWS_04840 [livF], TDMWS_06790 [livF], TDMWS_10750 [livF]) + livG group (livG, TDMWS_04850 [livG], TDMWS_05690 [livG], TDMWS_06780 [livG], TDMWS_10740 [livG]) + livM_2 group (livM_2, TDMWS_04860 [livM], TDMWS_06770 [livM], TDMWS_10730 [livM]) + livH_1 group (livH_1, livH_2, TDMWS_04870 [livH], TDMWS_06760 [livH], TDMWS_10720 [livH]) + livK-1 group (livK-1, TDMWS_04880 [livK], TDMWS_06750 [livK], TDMWS_07510 [livK], TDMWS_08700 [livK], TDMWS_10710 [livK]) (relation type not given).
- Phospholipid is linked to the complex of TDMWS_13040 [mlaF]/TDMWS_10590 [mlaF] + TDMWS_13050 [mlaE]/TDMWS_10600 [mlaE] + TDMWS_13020 [mlaC] + TDMWS_13030 [mlaD]/TDMWS_10580 [mlaD] (relation type not given).
- Adenosine/Inosine/Uridine is linked to the complex of TDMWS_00500 [bmpA] + TDMWS_00480 [nupC] + TDMWS_00460 [nupA] + TDMWS_00490 [nupB] (relation type not given).
- Zinc cation is linked to the complex of TDMWS_12980 [znuC] + TDMWS_12970 [znuB] + TDMWS_12990 [znuA] (relation type not given).
- Cobalt ion is linked to the complex of TDMWS_06200 [cbiQ] + cbiM + TDMWS_06190 [cbiO] (relation type not given).
- Nickel is linked to the complex of TDMWS_06200 [cbiQ] + cbiM + TDMWS_06190 [cbiO] + TDMWS_06230 [cbiK] (relation type not given).

Genes:
- TDMWS_00770: tungsten ABC transporter substrate-binding protein [K05772]
- TDMWS_00780: ABC transporter permease [K05773]
- modA (TDMWS_08040): molybdate ABC transporter substrate-binding protein [K02020]
- modB (TDMWS_08050): molybdenum ABC transporter permease subunit [K02018]
- TDMWS_19110: ABC transporter substrate-binding protein [K02064]
- TDMWS_19120: iron ABC transporter permease [K02063]
- TDMWS_15230: putrescine-binding periplasmic protein [K11069]
- potC (TDMWS_15240): spermidine/putrescine ABC transporter permease PotC [K11070]
- potB (TDMWS_15250): spermidine/putrescine ABC transporter permease [K11071]
- potA (TDMWS_15260): spermidine/putrescine import ATP-binding protein PotA [K11072; EC 7.6.2.11]
- TDMWS_13020: hypothetical protein [K07323]
- TDMWS_13030: outer membrane lipid asymmetry maintenance protein MlaD [K02067]
- TDMWS_10580: glycerophosphoryl diester phosphodiesterase [K02067]
- TDMWS_13050: ABC transporter permease [K02066]
- TDMWS_10600: ABC transporter inner membrane subunit [K02066]
- TDMWS_13040: hypothetical protein [K02065]
- TDMWS_10590: polyamine ABC transporter ATP-binding protein [K02065]
- TDMWS_00500: BMP family ABC transporter substrate-binding protein [K07335]
- TDMWS_00490: ABC transporter permease [K23535]
- TDMWS_00480: ABC transporter permease [K23536]
- TDMWS_00460: branched chain amino acid ABC transporter ATP-binding protein [K23537]
- TDMWS_20100: phosphate ABC transporter substrate-binding protein [K02040]
- TDMWS_20110: hypothetical protein [K02037]
- pstA (TDMWS_20120): phosphate transport system permease protein PstA [K02038]
- pstB (TDMWS_20060): phosphate import ATP-binding protein PstB [K02036; EC 7.3.2.1]
- TDMWS_04880: branched chain amino acid ABC transporter substrate-binding protein [K01999]
- livK-1 (TDMWS_05670): branched-chain amino acid ABC transporter substrate-binding protein [K01999]
- TDMWS_06750: branched-chain amino acid ABC transporter substrate-binding protein [K01999]
- TDMWS_07510: branched-chain amino acid ABC transporter substrate-binding protein [K01999]
- TDMWS_08700: lipoprotein [K01999]
- TDMWS_10710: branched chain amino acid ABC transporter substrate-binding protein [K01999]
- TDMWS_04870: branched-chain amino acid ABC transporter permease [K01997]
- livH_1 (TDMWS_05710): branched-chain amino acid ABC transporter permease [K01997]
- TDMWS_06760: branched-chain amino acid ABC transporter permease [K01997]
- livH_2 (TDMWS_07500): branched-chain amino acid ABC transporter permease [K01997]
- TDMWS_10720: branched-chain amino acid ABC transporter permease [K01997]
- TDMWS_04860: branched-chain amino acid ABC transporter permease [K01998]
- TDMWS_06770: branched-chain amino acid ABC transporter permease [K01998]
- livM_2 (TDMWS_07490): branched-chain amino acid ABC transporter permease [K01998]
- TDMWS_10730: branched-chain amino acid ABC transporter permease [K01998]
- TDMWS_04850: ABC transporter ATP-binding protein [K01995]
- TDMWS_05690: ABC transporter ATP-binding protein [K01995]
- TDMWS_06780: ABC transporter ATP-binding protein [K01995]
- livG (TDMWS_07480): ABC transporter ATP-binding protein [K01995]
- TDMWS_10740: ABC transporter ATP-binding protein [K01995]
- TDMWS_04840: ABC transporter ATP-binding protein [K01996]
- TDMWS_06790: ABC transporter ATP-binding protein [K01996]
- livF (TDMWS_07470): ABC transporter ATP-binding protein [K01996]
- TDMWS_10750: ABC transporter ATP-binding protein [K01996]
- TDMWS_14000: ABC transporter [K13893]
- TDMWS_13990: ABC transporter permease [K13894]
- TDMWS_13980: microcin C ABC transporter permease [K13895]
- TDMWS_13970: ABC transporter ATP-binding protein [K13896]
- TDMWS_12990: cation ABC transporter substrate-binding protein [K09815]
- TDMWS_12970: membrane protein [K09816]
- TDMWS_12980: cation ABC transporter ATP-binding protein [K09817; EC 7.2.2.20]
- cbiM (TDMWS_06220): cobalt transporter CbiM [K02007]
- TDMWS_06200: cobalt ECF transporter T component CbiQ [K02008]
- TDMWS_06190: putative ABC transporter ATP-binding protein [K02006]
- TDMWS_06230: ATP-dependent DNA ligase [K10094]
- TDMWS_18830: transport permease protein [K09690]
- TDMWS_17700: ABC transporter permease [K09808]
- lolD (TDMWS_17710): lipoprotein-releasing system ATP-binding protein LolD [K09810; EC 7.6.2.-]
- ccmC (TDMWS_10680): cytochrome C biogenesis protein CcmC [K02195]
- ccmB (TDMWS_10670): cytochrome C biogenesis protein CcmB [K02194]
- TDMWS_10660: ABC transporter ATP-binding protein [K02193; EC 7.6.2.5]
- TDMWS_15470: ABC transporter ATP-binding protein [K06861; EC 7.5.2.5]
- TDMWS_03290: cell division ATP-binding protein FtsE [K09812]
- TDMWS_11390: ABC transporter ATP-binding protein [K11085; EC 7.5.2.6]
- TDMWS_04170: peptidase [K12536]
